UMP biosynthesis via de novo pathway in Janthinobacterium agaricidamnosum

Class: Pyrimidine metabolism. Proteins placed by automatic annotation (unreviewed entries).

Sub-pathway: (S)-dihydroorotate from bicarbonate
Step 1 of 3: carbamoyl-phosphate synthase (glutamine-hydrolyzing) (EC 6.3.5.5); glutaminase (EC 3.5.1.2). Genes: carA (D9M09_09380, A0A3G2E712)
  hydrogencarbonate + L-glutamine + 2 ATP + H2O = carbamoyl phosphate + L-glutamate + 2 ADP + phosphate + 2 H(+) [RHEA:18633]
  L-glutamine + H2O = L-glutamate + NH4(+) [RHEA:15889]
Step 1 of 3: carbamoyl-phosphate synthase (glutamine-hydrolyzing) (EC 6.3.5.5); carbamoyl-phosphate synthase (ammonia) (EC 6.3.4.16). Genes: carB (D9M09_09385, A0A3G2E7W8)
  hydrogencarbonate + L-glutamine + 2 ATP + H2O = carbamoyl phosphate + L-glutamate + 2 ADP + phosphate + 2 H(+) [RHEA:18633]
  hydrogencarbonate + NH4(+) + 2 ATP = carbamoyl phosphate + 2 ADP + phosphate + 2 H(+) [RHEA:18029]
Step 2 of 3: aspartate carbamoyltransferase (EC 2.1.3.2). Genes: pyrB (D9M09_22685, A0A3G2EEM4)
  carbamoyl phosphate + L-aspartate = N-carbamoyl-L-aspartate + phosphate + H(+) [RHEA:20013]
Step 3 of 3: dihydroorotase (EC 3.5.2.3). Genes: pyrC (D9M09_25155, A0A3G2EEP8)
  (S)-dihydroorotate + H2O = N-carbamoyl-L-aspartate + H(+) [RHEA:24296]

Sub-pathway: orotate from (S)-dihydroorotate (quinone route)
Step 1 of 1: dihydroorotate dehydrogenase (quinone) (EC 1.3.5.2). Genes: pyrD (D9M09_20915, A0A3G2EEB3)
  (S)-dihydroorotate + a quinone = orotate + a quinol [RHEA:30187]

Sub-pathway: UMP from orotate
Step 1 of 2: orotate phosphoribosyltransferase (EC 2.4.2.10). Genes: pyrE (D9M09_01510, A0A3G2E3L0)
  orotidine 5'-phosphate + diphosphate = orotate + 5-phospho-alpha-D-ribose 1-diphosphate [RHEA:10380]
Step 2 of 2: orotidine-5'-phosphate decarboxylase (EC 4.1.1.23). Genes: pyrF (D9M09_03975, A0A3G2E4Y7)
  orotidine 5'-phosphate + H(+) = UMP + CO2 [RHEA:11596]
